Pathway: Basal transcription factors - Pyrococcus kukulkanii
KEGG pathway pyc03022
Organism: Pyrococcus kukulkanii (Prokaryotes > Archaea > Methanobacteriota > Pyrococcus)
Derived from the reference map by orthology, which does not show that the pathway is active here.
Only part of this genome's gene assignments is listed here.
Class: Genetic Information Processing > Transcription

Genes:
  tfb (TQ32_09525): transcription initiation factor TFIIB [K03124]
  TQ32_04925: DNA repair helicase [K10844; EC 5.6.2.3]
